FAD biosynthesis in Pseudofrankia asymbiotica

Class: Cofactor biosynthesis. Proteins placed by automatic annotation (unreviewed entries).

Sub-pathway: FAD from FMN
Step 1 of 1: FAD synthase (EC 2.7.7.2); riboflavin kinase (EC 2.7.1.26). Genes: BL253_10390 (A0A1V2IEE2)
  FMN + ATP + H(+) = FAD + diphosphate [RHEA:17237]
  riboflavin + ATP = FMN + ADP + H(+) [RHEA:14357]
